Organism: Amborella trichopoda. PlantSEED functional roles with their genes and reactions; genes were assigned by protein similarity to curated Arabidopsis enzymes.

Diacylglycerol cholinephosphotransferase (EC 2.7.8.2)
  genes: evm_27.model.AmTr_v1.0_scaffold00006.249, evm_27.model.AmTr_v1.0_scaffold00019.94
  CDPcholine + 1,2-Diacyl-sn-glycerol <=> CMP + H+ + Lecithin

PlantSEED subsystem: PUFA enrichment in oilseed.
Class: Lipids
MetaCyc pathways covered: diacylglycerol biosynthesis (PUFA enrichment in oilseed)